Aminobenzoate degradation - Actinomycetospora sp. NBC_00405
KEGG pathway acty00627
Organism: Actinomycetospora sp. NBC_00405 (Prokaryotes > Bacteria > Actinomycetota > Actinomycetospora)
The steps and any description are KEGG's general ones. This genome's genes are matched to them by orthology.
Class: Metabolism > Xenobiotics biodegradation and metabolism

Reactions:
- 2,3-Dihydroxybenzoate => Catechol. 2,3-Dihydroxybenzoate <=> Catechol + CO2 (R00821, EC 4.1.1.46). Catalysed by 2,3-dihydroxybenzoate decarboxylase: OG774_24980.
- Benzoyl phosphate => Benzoate. Benzoyl phosphate + H2O <=> Benzoate + Orthophosphate (R01421, EC 3.6.1.7). Catalysed by acylphosphatase: OG774_08570.
- Vanillate => 3,4-Dihydroxybenzoate. Vanillate + Oxygen + NADH + H+ <=> 3,4-Dihydroxybenzoate + NAD+ + H2O + Formaldehyde (R05274, EC 1.14.13.82). Catalysed by vanillate monooxygenase: OG774_04295; vanillate monooxygenase ferredoxin subunit: OG774_04300.
- 4-Hydroxyphenylglyoxylate => 4-Hydroxybenzaldehyde. 4-Hydroxyphenylglyoxylate <=> 4-Hydroxybenzaldehyde + CO2 (R02672, EC 4.1.1.7). Catalysed by benzoylformate decarboxylase: mdlC (OG774_05720), mdlC (OG774_17030).
- Parathion => Paraoxon. Parathion + [Reduced NADPH---hemoprotein reductase] + Oxygen <=> Paraoxon + [Oxidized NADPH---hemoprotein reductase] + Sulfur + H2O (R05259, EC 1.14.14.1). Catalysed by cytochrome P450 / NADPH-cytochrome P450 reductase: OG774_24955.
- 2-Aminophenol => 2-Aminomuconate semialdehyde. 2-Aminophenol + Oxygen <=> 2-Aminomuconate semialdehyde (R05405, EC 1.13.11.74). Catalysed by 2-aminophenol/2-amino-5-chlorophenol 1,6-dioxygenase subunit beta: OG774_07860.
- alpha-Oxo-benzeneacetic acid => Benzaldehyde. alpha-Oxo-benzeneacetic acid <=> Benzaldehyde + CO2 (R01764, EC 4.1.1.7). Catalysed by benzoylformate decarboxylase: mdlC.
- Phenol => Catechol. Phenol + Oxygen + NADPH + H+ <=> Catechol + NADP+ + H2O (R00815, EC 1.14.13.7). Catalysed by phenol 2-monooxygenase (NADPH): OG774_13800.
- Phenol => Phenolic phosphate. Phenol + ATP + H2O <=> Phenolic phosphate + AMP + Orthophosphate (R05625, EC 2.7.1.238). Catalysed by phenol phosphorylase subunit alpha: OG774_21235; phenol phosphorylase subunit beta: OG774_07835, OG774_07930.
- Crotonoyl-CoA => (S)-3-Hydroxybutanoyl-CoA. (S)-3-Hydroxybutanoyl-CoA <=> Crotonoyl-CoA + H2O (R03026, EC 4.2.1.17). Catalysed by enoyl-CoA hydratase: OG774_11580, OG774_24190.
- Benzonitrile => Benzamide. Benzonitrile + H2O <=> Benzamide (R05596, EC 4.2.1.84). Catalysed by nitrile hydratase subunit alpha: nthA (OG774_02225), OG774_02250, nthA (OG774_20335); nitrile hydratase subunit beta: nthB (OG774_02220), nthB (OG774_20330).
- Benzamide => Benzoate. Benzamide + H2O <=> Benzoate + Ammonia (R05590, EC 3.5.1.4). Catalysed by amidase: OG774_00070, OG774_08370, OG774_18155, OG774_19365, OG774_20325.
- 5,5'-Dehydrodivanillate => 2,2',3-Trihydroxy-3'-methoxy-5,5'-dicarboxybiphenyl. 5,5'-Dehydrodivanillate + Oxygen + NADPH + H+ <=> 2,2',3-Trihydroxy-3'-methoxy-5,5'-dicarboxybiphenyl + NADP+ + H2O + Formaldehyde (R09275). Catalysed by 5,5'-dehydrodivanillate O-demethylase oxygenase subunit: OG774_07980.
